Methyl-coenzyme M reduction in Methanimicrococcus blatticola

Class: One-carbon metabolism. Proteins placed by automatic annotation (unreviewed entries).

Sub-pathway: methane from methyl-coenzyme M
Step 1 of 1: coenzyme-B sulfoethylthiotransferase (EC 2.8.4.1). Genes: C7391_0588 (A0A484F511), C7391_0592 (A0A484F5U2), C7391_0591 (A0A484F634)
  coenzyme B + methyl-coenzyme M = coenzyme M-coenzyme B heterodisulfide + methane [RHEA:12532]
